One subsystem of EMBL GEMs Enterococcus devriesei DSM 22802, a genome-scale metabolic model of Enterococcus devriesei DSM 22802: 3 reactions and 5 genes.
The model file names no subsystems; reactions are grouped by the subsystem or pathway that their identifiers have in BiGG, VMH, KEGG or MetaCyc, so a group may be only a fragment of its pathway.

- FMN + H+ + NADPH => NADP+ + Flavin mononucleotide reduced in the cytosol. FMN reductase  NADPH dependent, encoded by ACWOEV_RS02110 [WP_071860638_1].
- 2 H+ [cytosol] + 0.5 O2 [cytosol] + Menaquinol 7 [cytosol] => H2O [cytosol] + 2 H+ [extracellular space] + Menaquinone 7 [cytosol]. Menaquinol oxidase  71 protons, encoded by ACWOEV_RS03345 [WP_071861873_1] and cydB [WP_071861874_1].
- H+ + NADH + Menaquinone 7 => NAD+ + Menaquinol 7 in the cytosol. NADH dehydrogenase  Menaquinone 7  no proton, encoded by ACWOEV_RS07575 [WP_071861298_1] or ACWOEV_RS06005 [WP_071862544_1].

Genes: ACWOEV_RS03345, cydB, ACWOEV_RS02110, ACWOEV_RS07575, ACWOEV_RS06005

Subsystem: Membrane bioenergetics